Organism: Homo sapiens
Evidence: text mining, prediction, high-throughput screens or automatic expansion of pathway diagrams; not curated as such by hand

Text-mined or predicted regulation:
Transcription factors without a cited paper, each regulates transcription of [this gene product]: CEBPA, CTCF, FOS, HNF4A, PRDM14, STAT1, TFAP2C [PAZAR, DoRothEA confidence D]

Target: TMCO5B
Identifier: A8MYB1
Protein name: Transmembrane and coiled-coil domain-containing protein 5B